L-isoleucine biosynthesis in Flexivirga oryzae

Class: Amino-acid biosynthesis. Proteins placed by automatic annotation (unreviewed entries).

Sub-pathway: 2-oxobutanoate from L-threonine
Step 1 of 1: threonine ammonia-lyase (EC 4.3.1.19). Genes: ilvA (FHU39_003817, A0A839NDT4)
  L-threonine = 2-oxobutanoate + NH4(+) [RHEA:22108]

Sub-pathway: 2-oxobutanoate from pyruvate
Step 1 of 3: (R)-citramalate synthase (EC 2.3.3.21). Genes: FHU39_000345 (A0A839N6I0)
  pyruvate + acetyl-CoA + H2O = (3R)-citramalate + CoA + H(+) [RHEA:19045]

Sub-pathway: L-isoleucine from 2-oxobutanoate
Step 1 of 4: acetolactate synthase (EC 2.2.1.6). Genes: FHU39_000330 (A0A839N3Y0), FHU39_000329 (A0A839N551)
  2 pyruvate + H(+) = (2S)-2-acetolactate + CO2 [RHEA:25249]
Step 2 of 4: ketol-acid reductoisomerase (NADP(+)) (EC 1.1.1.86); ketol-acid reductoisomerase [NAD(P)(+)] (EC 1.1.1.383). Genes: ilvC (FHU39_000331, A0A839MYV8)
  (2R)-2,3-dihydroxy-3-methylbutanoate + NADP(+) = (2S)-2-acetolactate + NADPH + H(+) [RHEA:22068]
  (2R,3R)-2,3-dihydroxy-3-methylpentanoate + NADP(+) = (S)-2-ethyl-2-hydroxy-3-oxobutanoate + NADPH + H(+) [RHEA:13493]
Step 3 of 4: dihydroxy-acid dehydratase (EC 4.2.1.9). Genes: ilvD (FHU39_000321, A0A839MYU6), ilvD (FHU39_001477, A0A839N610)
  (2R,3R)-2,3-dihydroxy-3-methylpentanoate = (S)-3-methyl-2-oxopentanoate + H2O [RHEA:27694]
  (2R)-2,3-dihydroxy-3-methylbutanoate = 3-methyl-2-oxobutanoate + H2O [RHEA:24809]
Step 4 of 4: branched-chain-amino-acid transaminase (EC 2.6.1.42). Genes: FHU39_000337 (A0A839N334)
  L-valine + 2-oxoglutarate = 3-methyl-2-oxobutanoate + L-glutamate [RHEA:24813]
  L-leucine + 2-oxoglutarate = 4-methyl-2-oxopentanoate + L-glutamate [RHEA:18321]
  L-isoleucine + 2-oxoglutarate = (S)-3-methyl-2-oxopentanoate + L-glutamate [RHEA:24801]
